Pyruvate fermentation to lactate in Microbacterium telephonicum

Class: Fermentation. Proteins placed by automatic annotation (unreviewed entries).

Sub-pathway: (S)-lactate from pyruvate
Step 1 of 1: L-lactate dehydrogenase (EC 1.1.1.27). Genes: ldh (C7474_2925, A0A498C0X3)
  (S)-lactate + NAD(+) = pyruvate + NADH + H(+) [RHEA:23444]
